One subsystem of Lelliottia_amnigena_S28_bc28_testmultiplegenomes (TheMEMOLab/SalmonMicrobialGenomeAtlas_SMGA), a genome-scale metabolic model of Lelliottia amnigena: 8 reactions and 6 genes.

- 5-amino-1-(5-phospho-D-ribosyl)imidazole + H2O + NAD+ → 4-Amino-2-methyl-5-phosphomethylpyrimidine + 2 Formate + 3 H+ + NADH in the cytosol. 4-amino-2-methyl-5-phosphomethylpyrimidine synthetase, encoded by Lelliottia_amnigena_S28_bc28__testmultiplegenomes.RAST.CDS.2058.
- 4-Amino-2-methyl-5-phosphomethylpyrimidine + ATP → 2-Methyl-4-amino-5-hydroxymethylpyrimidine diphosphate + ADP in the cytosol. phosphomethylpyrimidine kinase (EC 2.7.4.7), encoded by Lelliottia_amnigena_S28_bc28__testmultiplegenomes.RAST.CDS.3921.
- 2-Methyl-4-amino-5-hydroxymethylpyrimidine diphosphate + 4-Methyl-5-(2-phosphoethyl)-thiazole + H+ → Diphosphate + Thiamin monophosphate in the cytosol. thiamine-phosphate diphosphorylase (EC 2.5.1.3), encoded by Lelliottia_amnigena_S28_bc28__testmultiplegenomes.RAST.CDS.2059.
- ATP + Thiamin monophosphate → ADP + Thiamine diphosphate in the cytosol. thiamine-phosphate kinase (EC 2.7.4.16), encoded by Lelliottia_amnigena_S28_bc28__testmultiplegenomes.RAST.CDS.1354.
- 5-amino-1-(5-phospho-D-ribosyl)imidazole + S-Adenosyl-L-methionine → 4-Amino-2-methyl-5-phosphomethylpyrimidine + carbon monoxide + 5-Deoxyadenosine + Formate + 2 H+ + L-methionine in the cytosol. 4-amino-2-methyl-5-phosphomethylpyrimidine synthetase, encoded by Lelliottia_amnigena_S28_bc28__testmultiplegenomes.RAST.CDS.2058.
- 4-Methyl-5-(2-hydroxyethyl)-thiazole + ATP → 4-Methyl-5-(2-phosphoethyl)-thiazole + ADP + H+ in the cytosol. hydroxyethylthiazole kinase (EC 2.7.1.50), encoded by Lelliottia_amnigena_S28_bc28__testmultiplegenomes.RAST.CDS.3920.
- 4-Amino-5-hydroxymethyl-2-methylpyrimidine + ATP → 4-Amino-2-methyl-5-phosphomethylpyrimidine + ADP + H+ in the cytosol. hydroxymethylpyrimidine kinase (ATP) (EC 2.7.1.49), encoded by Lelliottia_amnigena_S28_bc28__testmultiplegenomes.RAST.CDS.3921.
- ATP + Thiamin → ADP + H+ + Thiamin monophosphate in the cytosol. thiamine kinase (EC 2.7.1.89), encoded by Lelliottia_amnigena_S28_bc28__testmultiplegenomes.RAST.CDS.608.

Genes: Lelliottia_amnigena_S28_bc28__testmultiplegenomes.RAST.CDS.2058, Lelliottia_amnigena_S28_bc28__testmultiplegenomes.RAST.CDS.3920, Lelliottia_amnigena_S28_bc28__testmultiplegenomes.RAST.CDS.3921, Lelliottia_amnigena_S28_bc28__testmultiplegenomes.RAST.CDS.608, Lelliottia_amnigena_S28_bc28__testmultiplegenomes.RAST.CDS.1354, Lelliottia_amnigena_S28_bc28__testmultiplegenomes.RAST.CDS.2059

Subsystem: Thiamine metabolism